# Penicillin and cephalosporin biosynthesis - Janibacter limosus
KEGG pathway jli00311
Organism: Janibacter limosus (Prokaryotes > Bacteria > Actinomycetota > Janibacter)
Projected from a reference pathway through KEGG orthologs, so not all of it need apply to this organism.
Only part of this genome's gene assignments is listed here.
Class: Metabolism > Biosynthesis of other secondary metabolites

Penicillins (Penams) and cephalosporins (cephems) are beta-lactam antibiotics containing 6-aminopenicillanate (6-APA) and 7-aminocephalosporanate (7-ACA) nuclei, respectively. 6-APA and 7-ACA are key intermediates for a variety of semisynthetic penicillin and cephalosporin derivatives. Penicillins are produced only by fungi, while cephalosporins (including cephamycins) are produced by fungi and bacteria. Both antibiotics are synthesized from L-2-aminoadipate, L-cysteine and L-valine through a common pathway. It starts with the condensation of these three amino acids by the non-ribosomal peptide synthetase to form the tripeptide delta-(L-2-aminoadipyl)-L-cysteinyl-D-valine (ACV). The linear ACV tripeptide is then converted to bicyclic isopenicillin N by isopenicillin N synthase, in which the beta-lactam ring is formed. Isopenicillin N is the branch point of penicillin and cephalosporin pathways.

## Reactions
* Penicillin => 6-Aminopenicillanate. Penicillin + H2O <=> Carboxylate + 6-Aminopenicillanate (R02170, EC 3.5.1.11). Catalysed by penicillin G amidase: EXU32_12895.
